MapMan bin: Chromatin organisation > post-translational histone modification > histone deacetylation > HD1 histone deacetylase family > class-II histone deacetylase
Species: Saccharum spontaneum
Database: MapMan bin assignment (PLAZA 5.0)
Identifier: 12.3.2.1.2
Parent bin: Chromatin organisation > post-translational histone modification > histone deacetylation > HD1 histone deacetylase family

Genes assigned to this bin (11):
Sspon.02G0026630-3C, Sspon.07G0007010-2B, Sspon.02G0026630-4D, Sspon.02G0026630-2B, Sspon.07G0007010-3C, Sspon.02G0003860-1A, Sspon.07G0007010-4D, Sspon.02G0003870-2B, Sspon.07G0007010-1A, Sspon.02G0026630-1T, Sspon.02G0003870-1A
